RNA degradation - Limnochorda pilosa
KEGG pathway lpil03018
Organism: Limnochorda pilosa (Prokaryotes > Bacteria > other Bacillota > Limnochorda)
Projected from a reference pathway through KEGG orthologs, so not all of it need apply to this organism.
Class: Genetic Information Processing > Folding, sorting and degradation

The correct processing, quality control and turnover of cellular RNA molecules are critical to many aspects in the expression of genetic information. In eukaryotes, two major pathways of mRNA decay exist and both pathways are initiated by poly(A) shortening of the mRNA. In the 5' to 3' pathway, this is followed by decapping which then permits the 5' to 3' exonucleolytic degradation of transcripts. In the 3' to 5' pathway, the exosome, a large multisubunit complex, plays a key role. The exosome exists in archaeal cells, too. In bacteria, endoribonuclease E, a key enzyme involved in RNA decay and processing, organizes a protein complex called degradosome. RNase E or R interacts with the phosphate-dependent exoribonuclease polynucleotide phosphorylase, DEAD-box helicases, and additional factors in the RNA-degrading complex.

Genes:
* LIP_1289: enolase [K01689; EC 4.2.1.11]
* LIP_1699: polynucleotide phosphorylase [K00962; EC 2.7.7.8]
* LIP_3491: RNA helicase [K05592; EC 5.6.2.7]
* LIP_2350: ATP-dependent DNA helicase [K03654; EC 5.6.2.4]
* LIP_3143: transcription termination factor Rho [K03628]
* LIP_1803: ribonuclease [K18682; EC 3.1.-.-]
* LIP_2563: ribonuclease J [K12574; EC 3.1.-.-]
* LIP_2661: chaperone protein DnaK [K04043]
* LIP_1536: molecular chaperone GroEL [K04077; EC 5.6.1.7]
